Organism: Sphingomonas adhaesiva. Proteins placed by automatic annotation (unreviewed entries).

Sub-pathway: AMP from IMP
Step 1 of 2: adenylosuccinate synthase (EC 6.3.4.4). Genes: purA (COA07_11865, A0A2A4I4T0)
  IMP + L-aspartate + GTP = N(6)-(1,2-dicarboxyethyl)-AMP + GDP + phosphate + 2 H(+) [RHEA:15753]
Step 2 of 2: adenylosuccinate lyase (EC 4.3.2.2). Genes: COA07_06380 (A0A2A4I9L8)
  (2S)-2-[5-amino-1-(5-phospho-beta-D-ribosyl)imidazole-4-carboxamido]succinate = 5-amino-1-(5-phospho-beta-D-ribosyl)imidazole-4-carboxamide + fumarate [RHEA:23920]
  N(6)-(1,2-dicarboxyethyl)-AMP = fumarate + AMP [RHEA:16853]

Pathway: AMP biosynthesis via de novo pathway (purine metabolism) in Sphingomonas adhaesiva.
